LPS lipid A biosynthesis in Methylobacillus rhizosphaerae

Class: Bacterial outer membrane biogenesis. Proteins placed by automatic annotation (unreviewed entries).

Member: UDP-N-acetylglucosamine diphosphorylase (EC 2.7.7.23); glucosamine-1-phosphate N-acetyltransferase (EC 2.3.1.157). Genes: glmU (SAMN05192560_1208, A0A238ZD38)
  N-acetyl-alpha-D-glucosamine 1-phosphate + UTP + H(+) = UDP-N-acetyl-alpha-D-glucosamine + diphosphate [RHEA:13509]
  alpha-D-glucosamine 1-phosphate + acetyl-CoA = N-acetyl-alpha-D-glucosamine 1-phosphate + CoA + H(+) [RHEA:13725]
Member: UDP-3-O-(3-hydroxymyristoyl)glucosamine N-acyltransferase (EC 2.3.1.191). Genes: lpxD (SAMN05192560_1414, A0A238ZNU0)
  a UDP-3-O-[(3R)-3-hydroxyacyl]-alpha-D-glucosamine + a (3R)-hydroxyacyl-[ACP] = a UDP-2-N,3-O-bis[(3R)-3-hydroxyacyl]-alpha-D-glucosamine + holo-[ACP] + H(+) [RHEA:53836]
Member: lipid-A-disaccharide synthase (EC 2.4.1.182). Genes: lpxB (SAMN05192560_1411, A0A238ZQ21)
  a lipid X + a UDP-2-N,3-O-bis[(3R)-3-hydroxyacyl]-alpha-D-glucosamine = a lipid A disaccharide + UDP + H(+) [RHEA:67828]
